Organism: Fodinibius salipaludis. Proteins placed by automatic annotation (unreviewed entries).

Sub-pathway: L-homocysteine from S-adenosyl-L-homocysteine
Step 1 of 1: adenosylhomocysteinase (EC 3.13.2.1). Genes: ahcY (CK503_08300, A0A2A2GBI8)
  S-adenosyl-L-homocysteine + H2O = L-homocysteine + adenosine [RHEA:21708]

Pathway: L-homocysteine biosynthesis (amino-acid biosynthesis) in Fodinibius salipaludis.
